AMP biosynthesis via salvage pathway in Methylorubrum salsuginis

Class: Purine metabolism. Proteins placed by automatic annotation (unreviewed entries).

Sub-pathway: AMP from ADP
Step 1 of 1: adenylate kinase (EC 2.7.4.3). Genes: adk (SAMN04488125_110174, A0A1I4FS94)
  AMP + ATP = 2 ADP [RHEA:12973]

Sub-pathway: AMP from adenine
Step 1 of 1: adenine phosphoribosyltransferase (EC 2.4.2.7). Genes: apt (SAMN04488125_10317, A0A1I4B2W8)
  AMP + diphosphate = 5-phospho-alpha-D-ribose 1-diphosphate + adenine [RHEA:16609]
